Organism: Rattus norvegicus (translated from human by orthology)
Evidence: text mining, prediction, high-throughput screens or automatic expansion of pathway diagrams; not curated as such by hand

Text-mined or predicted regulation:
1. Pax3 induces transcription of [this gene product] [ExTRI; PMID 16806531]
2. Sp1 (Transcription factor Sp1) induces transcription of [this gene product] [ExTRI; PMID 16806531]
3. Sp3 induces transcription of [this gene product] [ExTRI, GEREDB; PMID 16806531]
4. Transcription factors without a cited paper, each regulates transcription of [this gene product]: A0A8I5ZMQ8, E2f4, Egr1, Prdm14, Runx1, Spi1, Tfap2c [PAZAR, DoRothEA confidence D]; A0A8I5ZMT2, A6K7B1, Foxo1, Lhx2, Nfic, Onecut1, Otx2, Pax6, Pax8 [ReMap, DoRothEA confidence D]; A6IHU9, Foxa1, Gata2, Gata3 [PAZAR, ReMap, DoRothEA confidence B]; Ets1, Mitf [ARACNe-GTEx, PAZAR, DoRothEA confidence D]; Jun [RegNetwork, TRED, DoRothEA confidence D]; Nfkb1 [ARACNe-GTEx, RegNetwork, TRED, DoRothEA confidence D]; Runx2 [ARACNe-GTEx, ReMap, DoRothEA confidence C]; Tal1 [HOCOMOCO, PAZAR, DoRothEA confidence C]

Target: A0A0G2K355
Identifier: A0A0G2K355